Path2Models BMID000000141402: Reactions with no subsystem (part 6 of 11)
Organism: Burkholderia sp. (strain 383)
1063 reactions and 1379 genes.

382. MNXR62057_i, EC 4.1.1.8
   H(+) + oxalyl-CoA(5-) ⇌ CO(2) + formyl-CoA  (intracellular)

383. MNXR64061_i, EC 6.4.1.3
   H(+) + 2-carboxyl-cerotoyl-CoA ⇌ hexacosanoyl-CoA + CO(2)  (intracellular)
   Genes: MetaCyc_GHLS_3842_MONOMER or MetaCyc_GHLS_1269_MONOMER

384. MNXR20554_i, EC 1.2.4.4
   (S)-3-methyl-2-oxovalerate + an [apo BCAA dehydrogenase E2 protein] N6-lipoyl-L-lysine ⇌ [lipoamide acyltransferase] N6-S-[2-methylbutanoyl]dihydrolipoyl-L-lysine + CO(2)  (intracellular)
   Genes: MetaCyc_GHLS_1215_MONOMER or MetaCyc_GHLS_1216_MONOMER

385. MNXR37192_i, EC 2.3.1.168
   2-methylbutanoyl-CoA + an [apo BCAA dehydrogenase E2 protein] N6-dihydrolipoyl-L-lysine ⇌ [lipoamide acyltransferase] N6-S-[2-methylbutanoyl]dihydrolipoyl-L-lysine + CoA  (intracellular)
   Genes: MetaCyc_GHLS_1217_MONOMER

386. MNXR61998_i, EC 1.2.4.4
   H(+) + 4-methyl-2-oxopentanoate + an [apo BCAA dehydrogenase E2 protein] N6-lipoyl-L-lysine ⇌ a [apo BCAA dehydrogenase E2 protein] N6-S-[3-methylbutanoyl]dihydrolipoyl-L-lysine + CO(2)  (intracellular)
   Genes: MetaCyc_GHLS_1215_MONOMER or MetaCyc_GHLS_1216_MONOMER

387. MNXR7076_i, EC 4.1.1.68
   H(+) + (3E)-5-oxopent-3-ene-1,2,5-tricarboxylate ⇌ CO(2) + 2-oxohept-3-enedioate  (intracellular)
   Genes: MetaCyc_GHLS_3550_MONOMER or MetaCyc_GHLS_4755_MONOMER or MetaCyc_GHLS_5307_MONOMER or MetaCyc_GHLS_7737_MONOMER

388. MNXR24112_i, EC 1.2.4.1
   H(+) + pyruvate + a [pyruvate dehydrogenase E2 protein] N6-lipoyl-L-lysine ⇌ CO(2) + a [pyruvate dehydrogenase E2 protein] N6-S-acetyldihydrolipoyl-L-lysine  (intracellular)
   Genes: MetaCyc_GHLS_6279_MONOMER or MetaCyc_GHLS_4426_MONOMER or MetaCyc_GHLS_4428_MONOMER or MetaCyc_GHLS_2003_MONOMER or MetaCyc_GHLS_2004_MONOMER or MetaCyc_GHLS_2318_MONOMER

389. MNXR62612_i
   Thiamine diphosphate + a [pyruvate dehydrogenase E2 protein] N6-S-acetyldihydrolipoyl-L-lysine ⇌ a [pyruvate dehydrogenase E2 protein] N6-lipoyl-L-lysine + 2-Hydroxyethyl-ThPP  (intracellular)
   Genes: MetaCyc_GHLS_6279_MONOMER or MetaCyc_GHLS_4426_MONOMER or MetaCyc_GHLS_4428_MONOMER or MetaCyc_GHLS_2003_MONOMER or MetaCyc_GHLS_2004_MONOMER or MetaCyc_GHLS_2318_MONOMER

390. MNXR24110_i, EC 1.8.1.4
   H(+) + NADH(2-) + a [pyruvate dehydrogenase E2 protein] N6-lipoyl-L-lysine ⇌ a [pyruvate dehydrogenase E2 protein] N6-dihydrolipoyl-L-lysine + NAD(+)  (intracellular)
   Genes: MetaCyc_GHLS_6279_MONOMER or MetaCyc_GHLS_1218_MONOMER or MetaCyc_GHLS_1510_MONOMER or MetaCyc_GHLS_2316_MONOMER

391. MNXR24111_i, EC 2.3.1.12
   CoA + a [pyruvate dehydrogenase E2 protein] N6-S-acetyldihydrolipoyl-L-lysine ⇌ a [pyruvate dehydrogenase E2 protein] N6-dihydrolipoyl-L-lysine + acetyl-CoA(4-)  (intracellular)
   Genes: MetaCyc_GHLS_6279_MONOMER or MetaCyc_GHLS_2002_MONOMER

392. MNXR37180_i, EC 2.3.1.79
   CoA + 1-O-acetylmaltose ⇌ acetyl-CoA(4-) + beta-maltose  (intracellular)
   Genes: MetaCyc_GHLS_820_MONOMER

393. MNXR39720_i, EC 3.2.1.20
   H2O + alpha-maltotriose ⇌ beta-maltose + alpha-D-glucose  (intracellular)
   Genes: MetaCyc_GHLS_5291_MONOMER

394. MNXR36980_i, EC 5.4.99.16
   alpha,alpha-trehalose ⇌ beta-maltose  (intracellular)
   Genes: MetaCyc_GHLS_7117_MONOMER

395. MNXR36903_i, EC 3.2.1.68
   H2O + a 1-6-α-D-glucan ⇌ a 1-6-α-D-glucan + beta-maltose  (intracellular)
   Genes: MetaCyc_GHLS_7115_MONOMER

396. MNXR39730_i, EC 2.4.1.25
   beta-D-glucose + alpha-maltotetraose ⇌ alpha-maltotriose + beta-maltose  (intracellular)
   Genes: MetaCyc_GHLS_7113_MONOMER

397. MNXR62566_i, EC 2.4.1.25
   linear maltodextrin + alpha-D-glucose ⇌ linear maltodextrin + beta-maltose  (intracellular)
   Genes: MetaCyc_GHLS_7113_MONOMER

398. MNXR61837_i, EC 5.4.99.15
   linear maltodextrin ⇌ a maltooligosyl-trehalose  (intracellular)
   Genes: MetaCyc_GHLS_7112_MONOMER

399. MNXR61690_i, EC 3.2.1.141
   alpha,alpha-trehalose + linear maltodextrin ⇌ a maltooligosyl-trehalose  (intracellular)
   Genes: MetaCyc_GHLS_7118_MONOMER or MetaCyc_GHLS_5667_MONOMER or MetaCyc_GHLS_7114_MONOMER

400. 1,4-alpha-D-Glucan:orthophosphate alpha-D-glucosyltransferase (MNXR59286_i), EC 2.4.1.1
   linear maltodextrin + phosphate ⇌ linear maltodextrin + alpha-D-glucose 1-phosphate(2-)  (intracellular)
   Genes: MetaCyc_GHLS_3012_MONOMER
   KEGG R01821, R06050

401. MNXR63227_i, EC 3.2.1.68
   H2O + glycogen ⇌ linear maltodextrin  (intracellular)
   Genes: MetaCyc_GHLS_7115_MONOMER

402. MNXR62565_i, EC 3.2.1.-
   starch + H2O ⇌ D-glucopyranose + linear maltodextrin + beta-maltose  (intracellular)
   Genes: MetaCyc_GHLS_7118_MONOMER

403. MNXR61672_i, EC 3.2.1.1
   starch + H2O ⇌ glucose + beta-maltose  (intracellular)
   Genes: MetaCyc_GHLS_7118_MONOMER or MetaCyc_GHLS_7112_MONOMER

404. D-Glucose-1-phosphate phosphohydrolase (MNXR33042_i), EC 3.1.3.10
   H2O + alpha-D-glucose 1-phosphate(2-) ⇌ D-glucopyranose + phosphate  (intracellular)
   KEGG R00304

405. MNXR62592_i, EC 2.4.1.25
   alpha-maltotriose + glucan ⇌ D-glucopyranose + glucan  (intracellular)
   Genes: MetaCyc_GHLS_7113_MONOMER

406. MNXR37313_i
   beta-D-glucose 1-phosphate(2-) ⇌ alpha-D-glucose 1-phosphate(2-)  (intracellular)

407. MNXR63885_i, EC 2.4.1.1
   phosphate + alpha-D-glucose ⇌ alpha-D-glucose 1-phosphate(2-) + alpha-D-glucose  (intracellular)
   Genes: MetaCyc_GHLS_3012_MONOMER

408. MNXR61972_i, EC 2.4.1.21
   ADP + alpha-D-glucose ⇌ ADP-D-glucose + alpha-D-glucose  (intracellular)
   Genes: MetaCyc_GHLS_5688_MONOMER or MetaCyc_GHLS_6288_MONOMER

409. MNXR13851_i, EC 3.2.1.28
   beta-D-glucose + alpha-D-glucose ⇌ alpha,alpha-trehalose + H2O  (intracellular)
   Genes: MetaCyc_GHLS_4270_MONOMER

410. MNXR14493_i, EC 3.2.1.107, 3.2.1.20, 3.2.1.22, 3.2.1.48, 3.2.1.84
   H2O + alpha-maltose ⇌ 2 alpha-D-glucose  (intracellular)
   Genes: MetaCyc_GHLS_5291_MONOMER

411. MNXR62020_i, EC 3.2.1.20
   H2O + alpha-D-glucose ⇌ alpha-D-glucose + alpha-D-glucose  (intracellular)
   Genes: MetaCyc_GHLS_5291_MONOMER

412. MNXR61970_i, EC 2.4.1.18
   alpha-D-glucose ⇌ glycogen  (intracellular)
   Genes: MetaCyc_GHLS_7116_MONOMER

413. MNXR37145_i, EC 2.4.1.1
   alpha-maltotetraose + alpha-D-glucose 1-phosphate(2-) ⇌ glycogen + phosphate  (intracellular)
   Genes: MetaCyc_GHLS_3012_MONOMER

414. MNXR61973_i, EC 2.4.1.1
   limit dextrin + alpha-D-glucose 1-phosphate(2-) ⇌ glycogen + phosphate  (intracellular)
   Genes: MetaCyc_GHLS_3012_MONOMER

415. MNXR22897_i, EC 2.4.1.18
   glycogen ⇌ a glucosylated glycogenin  (intracellular)

416. MNXR63373_i, EC 2.4.1.18
   alpha-D-glucose ⇌ starch  (intracellular)
   Genes: MetaCyc_GHLS_7116_MONOMER

417. MNXR22478_i, EC 3.2.1.1
   starch + H2O ⇌ a large-branched glucan  (intracellular)
   Genes: MetaCyc_GHLS_7118_MONOMER or MetaCyc_GHLS_7112_MONOMER

418. MNXR22483_i, EC 2.4.1.25
   a long-linear glucan + alpha-D-glucose ⇌ a short glucan  (intracellular)
   Genes: MetaCyc_GHLS_7113_MONOMER

419. MNXR22480_i, EC 3.2.1.1
   H2O + a long-linear glucan ⇌ a short glucan  (intracellular)
   Genes: MetaCyc_GHLS_7118_MONOMER or MetaCyc_GHLS_7112_MONOMER

420. MNXR61869_i, EC 3.2.1.1
   H2O + alpha-D-glucose ⇌ alpha-maltopentaose + alpha-D-glucose  (intracellular)
   Genes: MetaCyc_GHLS_7118_MONOMER or MetaCyc_GHLS_7112_MONOMER

421. MNXR61734_i, EC 3.2.1.1, 3.2.1.98
   H2O + alpha-D-glucose ⇌ alpha-maltohexaose + alpha-D-glucose  (intracellular)
   Genes: MetaCyc_GHLS_7118_MONOMER or MetaCyc_GHLS_7112_MONOMER

422. MNXR39737_i, EC 2.4.1.1
   alpha-maltotriose + alpha-D-glucose 1-phosphate(2-) ⇌ alpha-maltotetraose + phosphate  (intracellular)
   Genes: MetaCyc_GHLS_3012_MONOMER

423. MNXR63884_i, EC 3.2.1.33
   H2O + limit dextrin ⇌ alpha-maltotetraose + a debranched limit dextrin  (intracellular)
   Genes: MetaCyc_GHLS_4178_MONOMER

424. MNXR19762_i, EC 3.2.1.33
   beta-D-glucose + a debranched limit dextrin ⇌ a limit dextrin with short branches + H2O  (intracellular)
   Genes: MetaCyc_GHLS_4178_MONOMER

425. MNXR63669_i, EC 2.4.1.25
   limit dextrin ⇌ a limit dextrin with short branches  (intracellular)
   Genes: MetaCyc_GHLS_7113_MONOMER

426. MNXR37839_i, EC 2.4.1.1
   alpha-D-glucose 1-phosphate(2-) ⇌ a debranched limit dextrin + phosphate  (intracellular)
   Genes: MetaCyc_GHLS_3012_MONOMER

427. MNXR37560_i, EC 2.4.1.1
   a linear malto-oligosaccharide + phosphate ⇌ a linear malto-oligosaccharide + alpha-D-glucose 1-phosphate(2-)  (intracellular)
   Genes: MetaCyc_GHLS_3012_MONOMER

428. MNXR37545_i, EC 3.2.1.68
   an exposed unphosphorylated, (α-1,6)-branched malto-oligosaccharide tail on amylopectin + H2O ⇌ a linear malto-oligosaccharide + amylopectin  (intracellular)
   Genes: MetaCyc_GHLS_7115_MONOMER

429. MNXR37629_i, EC 2.4.1.1
   a long-linear glucan + phosphate ⇌ a long-linear glucan + alpha-D-glucose 1-phosphate(2-)  (intracellular)
   Genes: MetaCyc_GHLS_3012_MONOMER

430. MNXR62627_i, EC 2.3.1.16
   CoA + 3-oxohexanoyl-CoA ⇌ acetyl-CoA(4-) + butanoyl-CoA  (intracellular)
   Genes: MetaCyc_GHLS_4864_MONOMER or MetaCyc_GHLS_6519_MONOMER or MetaCyc_GHLS_1943_MONOMER or MetaCyc_GHLS_6958_MONOMER or MetaCyc_GHLS_7643_MONOMER

431. MNXR22325_i, EC 2.3.1.16
   CoA + 3,22-dioxochol-4-en-24-oyl-CoA ⇌ acetyl-CoA(4-) + 3-oxo-23,24-bisnorchol-4-en-22-oyl-CoA  (intracellular)
   Genes: MetaCyc_GHLS_4864_MONOMER or MetaCyc_GHLS_6519_MONOMER or MetaCyc_GHLS_1943_MONOMER or MetaCyc_GHLS_6958_MONOMER or MetaCyc_GHLS_7643_MONOMER

432. MNXR62676_i, EC 1.3.99.4
   3-oxo-23,24-bisnorchol-4-en-22-oyl-CoA + an oxidized electron acceptor ⇌ 3-one-23,24-bisnorchol-1,4-dien-22-yl-CoA + AH2  (intracellular)
   Genes: MetaCyc_GHLS_4833_MONOMER

433. MNXR62255_i
   2 H(+) + ascorbate + an oxidized electron acceptor ⇌ AH2 + Ascorbate radical  (intracellular)

434. MNXR63289_i
   H(+) + 2-acetyllactate + an oxidized electron acceptor ⇌ CO(2) + butane-2,3-dione + AH2  (intracellular)

435. MNXR62460_i, EC 1.1.1.-
   AH2 + 3-sulfonatopyruvate(2-) ⇌ 3-sulfonatolactate(2-) + an oxidized electron acceptor  (intracellular)

436. MNXR61632_i, EC 1.3.99.4
   3-oxosteroid + an oxidized electron acceptor ⇌ a 3-oxo-D1-steroid + AH2  (intracellular)
   Genes: MetaCyc_GHLS_4833_MONOMER

437. MNXR62664_i, EC 1.3.99.4
   an oxidized electron acceptor + cholest-4-en-3-one ⇌ cholest-dien-3-one + AH2  (intracellular)
   Genes: MetaCyc_GHLS_4833_MONOMER

438. ammonia:acceptor oxidoreductase (MNXR56715_i), EC 1.7.99.1
   AH2 + hydroxylamine ⇌ NH4(+) + H2O + an oxidized electron acceptor  (intracellular)
   Genes: MetaCyc_GHLS_4540_MONOMER
   KEGG R00284

439. D-amino-acid:(acceptor) oxidoreductase (deaminating) (MNXR60369_i), EC 1.4.99.1
   H2O + a D-amino acid + an oxidized electron acceptor ⇌ H(+) + NH4(+) + AH2 + a 2-oxocarboxylate  (intracellular)
   Genes: MetaCyc_GHLS_3477_MONOMER or MetaCyc_GHLS_4047_MONOMER or MetaCyc_GHLS_5312_MONOMER or MetaCyc_GHLS_338_MONOMER or MetaCyc_GHLS_782_MONOMER or MetaCyc_GHLS_1027_MONOMER or MetaCyc_GHLS_1950_MONOMER or MetaCyc_GHLS_2080_MONOMER
   KEGG R07166

440. ammonia monooxygenase (MNXR61178_i), EC 1.14.99.39
   H2O + hydroxylamine + an oxidized electron acceptor ⇌ NH4(+) + AH2 + dioxygen  (intracellular)
   Genes: MetaCyc_GHLS_4139_MONOMER
   KEGG R09519

441. D-Sorbitol:(acceptor) 1-oxidoreductase (MNXR59278_i), EC 1.1.99.21
   AH2 + L-sorbopyranose ⇌ D-glucitol + an oxidized electron acceptor  (intracellular)
   Genes: MetaCyc_GHLS_2816_MONOMER
   KEGG R01697

442. MNXR57578_i, EC 4.1.99.19
   2 H(+) + 2-iminoacetate + 5'-deoxyadenosine + L-methionine zwitterion + 4-methylphenol + an oxidized electron acceptor ⇌ S-adenosyl-L-methionine + AH2 + L-tyrosine zwitterion  (intracellular)

443. MNXR63514_i, EC 1.14.99.-
   2 H2O + a palmitoleoyl-[acp] + an oxidized electron acceptor ⇌ AH2 + dioxygen + a palmitoyl-[acp]  (intracellular)

444. formate:acceptor oxidoreductase (MNXR57340_i), EC 1.1.99.33
   H(+) + formate + an oxidized electron acceptor ⇌ CO(2) + AH2  (intracellular)
   Genes: MetaCyc_GHLS_7051_MONOMER or MetaCyc_GHLS_2932_MONOMER
   KEGG R09481

445. MNXR58323_i, EC 1.14.19.-, 1.14.19.6
   2 H2O + linoleate + an oxidized electron acceptor ⇌ AH2 + oleate + dioxygen  (intracellular)
   Genes: MetaCyc_GHLS_6813_MONOMER or MetaCyc_GHLS_7494_MONOMER or MetaCyc_GHLS_4153_MONOMER or MetaCyc_GHLS_4158_MONOMER or MetaCyc_GHLS_4161_MONOMER or MetaCyc_GHLS_6396_MONOMER or MetaCyc_GHLS_727_MONOMER or MetaCyc_GHLS_2898_MONOMER

446. MNXR58298_i, EC 1.2.99.2
   H2O + carbon monoxide + an oxidized electron acceptor ⇌ CO(2) + AH2  (intracellular)
   Genes: MetaCyc_GHLS_2831_MONOMER

447. Isoquinoline:acceptor 1-oxidoreductase (hydroxylating) (MNXR56450_i), EC 1.3.99.16
   H2O + isoquinoline + an oxidized electron acceptor ⇌ AH2 + isoquinolin-1(2H)-one  (intracellular)
   Genes: MetaCyc_GHLS_4059_MONOMER or MetaCyc_GHLS_4060_MONOMER or MetaCyc_GHLS_4225_MONOMER or MetaCyc_GHLS_4226_MONOMER or MetaCyc_GHLS_4281_MONOMER or MetaCyc_GHLS_4282_MONOMER or MetaCyc_GHLS_5021_MONOMER or MetaCyc_GHLS_5022_MONOMER or MetaCyc_GHLS_1327_MONOMER or MetaCyc_GHLS_1819_MONOMER or MetaCyc_GHLS_1820_MONOMER
   KEGG R05151

448. NADPH:acceptor oxidoreductase (MNXR56260_i), EC 1.6.99.1, 1.6.99.6
   H(+) + NADPH + an oxidized electron acceptor ⇌ AH2 + NADP(+)  (intracellular)
   Genes: MetaCyc_GHLS_3652_MONOMER or MetaCyc_GHLS_3910_MONOMER or MetaCyc_GHLS_3921_MONOMER or MetaCyc_GHLS_4370_MONOMER or MetaCyc_GHLS_4661_MONOMER or MetaCyc_GHLS_5155_MONOMER or MetaCyc_GHLS_1816_MONOMER
   KEGG R00282

449. MNXR63946_i
   H(+) + H2O + (Z)-3-aminoacrylate + an oxidized electron acceptor ⇌ AH2 + (Z)-3-aminoperacrylic acid  (intracellular)

450. MNXR62000_i
   pyruvate + AH2 ⇌ (S)-lactate + an oxidized electron acceptor  (intracellular)

451. hydrogen:(acceptor) oxidoreductase (MNXR57817_i), EC 1.12.1.2, 1.12.2.1, 1.12.99.6
   AH2 ⇌ an oxidized electron acceptor + H2  (intracellular)
   KEGG R07182

452. MNXR23892_i, EC 1.1.1.100
   H(+) + a 3-oxo-cis-vaccenoyl-[acp] + NADPH ⇌ a (R)-3-hydroxy-cis-vaccenoyl-[acp] + NADP(+)  (intracellular)

453. MNXR23893_i, EC 4.2.1.59
   a (R)-3-hydroxy-cis-vaccenoyl-[acp] ⇌ a cis-vaccen-2-enoyl-[acp] + H2O  (intracellular)

454. MNXR23894_i
   H(+) + a cis-vaccen-2-enoyl-[acp] + NADPH ⇌ a cis-vaccenoyl-[acp] + NADP(+)  (intracellular)

455. MNXR37890_i, EC 3.1.2.14
   H(+) + cis-vaccenate + holo-[acyl-carrier protein] ⇌ a cis-vaccenoyl-[acp] + H2O  (intracellular)
   Genes: MetaCyc_GHLS_4087_MONOMER

456. MNXR64031_i, EC 1.1.1.100
   H(+) + a cis,cis-delta13,25-3-oxo-C44:2-[acp] + NADPH ⇌ a cis,cis-delta13,25-3-hydroxyC44:2-[acp] + NADP(+)  (intracellular)
   Genes: MetaCyc_GHLS_3609_MONOMER or MetaCyc_GHLS_3657_MONOMER or MetaCyc_GHLS_3951_MONOMER or MetaCyc_GHLS_3981_MONOMER or MetaCyc_GHLS_4038_MONOMER or MetaCyc_GHLS_4041_MONOMER or MetaCyc_GHLS_4322_MONOMER or MetaCyc_GHLS_4330_MONOMER or MetaCyc_GHLS_4347_MONOMER or MetaCyc_GHLS_4377_MONOMER or MetaCyc_GHLS_4421_MONOMER or MetaCyc_GHLS_4525_MONOMER or MetaCyc_GHLS_4529_MONOMER or MetaCyc_GHLS_4593_MONOMER or MetaCyc_GHLS_4597_MONOMER or MetaCyc_GHLS_4608_MONOMER or MetaCyc_GHLS_4622_MONOMER or MetaCyc_GHLS_4637_MONOMER or MetaCyc_GHLS_4640_MONOMER or MetaCyc_GHLS_4648_MONOMER or MetaCyc_GHLS_4766_MONOMER or MetaCyc_GHLS_4825_MONOMER or MetaCyc_GHLS_4837_MONOMER or MetaCyc_GHLS_4859_MONOMER or MetaCyc_GHLS_4862_MONOMER or MetaCyc_GHLS_4871_MONOMER or MetaCyc_GHLS_4881_MONOMER or MetaCyc_GHLS_4883_MONOMER or MetaCyc_GHLS_4909_MONOMER or MetaCyc_GHLS_4927_MONOMER or MetaCyc_GHLS_4928_MONOMER or MetaCyc_GHLS_4932_MONOMER or MetaCyc_GHLS_4934_MONOMER or MetaCyc_GHLS_5152_MONOMER or MetaCyc_GHLS_5157_MONOMER or MetaCyc_GHLS_5209_MONOMER or MetaCyc_GHLS_5505_MONOMER or MetaCyc_GHLS_5645_MONOMER or MetaCyc_GHLS_5712_MONOMER or MetaCyc_GHLS_5925_MONOMER or MetaCyc_GHLS_6006_MONOMER or MetaCyc_GHLS_6070_MONOMER or MetaCyc_GHLS_6176_MONOMER or MetaCyc_GHLS_6324_MONOMER or MetaCyc_GHLS_6457_MONOMER or MetaCyc_GHLS_6516_MONOMER or MetaCyc_GHLS_6554_MONOMER or MetaCyc_GHLS_6570_MONOMER or MetaCyc_GHLS_340_MONOMER or MetaCyc_GHLS_543_MONOMER or MetaCyc_GHLS_874_MONOMER or MetaCyc_GHLS_1086_MONOMER or MetaCyc_GHLS_1419_MONOMER or MetaCyc_GHLS_1464_MONOMER or MetaCyc_GHLS_1749_MONOMER or MetaCyc_GHLS_1760_MONOMER or MetaCyc_GHLS_1775_MONOMER or MetaCyc_GHLS_1953_MONOMER or MetaCyc_GHLS_2005_MONOMER or MetaCyc_GHLS_2369_MONOMER or MetaCyc_GHLS_2503_MONOMER or MetaCyc_GHLS_2597_MONOMER or MetaCyc_GHLS_2632_MONOMER or MetaCyc_GHLS_2698_MONOMER or MetaCyc_GHLS_2976_MONOMER or MetaCyc_GHLS_2989_MONOMER or MetaCyc_GHLS_3154_MONOMER or MetaCyc_GHLS_6778_MONOMER or MetaCyc_GHLS_6824_MONOMER or MetaCyc_GHLS_6841_MONOMER or MetaCyc_GHLS_7003_MONOMER or MetaCyc_GHLS_7020_MONOMER or MetaCyc_GHLS_7123_MONOMER or MetaCyc_GHLS_7154_MONOMER or MetaCyc_GHLS_7196_MONOMER or MetaCyc_GHLS_7199_MONOMER or MetaCyc_GHLS_7207_MONOMER or MetaCyc_GHLS_7216_MONOMER or MetaCyc_GHLS_7222_MONOMER or MetaCyc_GHLS_7244_MONOMER or MetaCyc_GHLS_7251_MONOMER or MetaCyc_GHLS_7262_MONOMER or MetaCyc_GHLS_7319_MONOMER or MetaCyc_GHLS_7360_MONOMER or MetaCyc_GHLS_7415_MONOMER or MetaCyc_GHLS_7640_MONOMER or MetaCyc_GHLS_7671_MONOMER or MetaCyc_GHLS_7673_MONOMER

457. MNXR64012_i, EC 1.1.1.100
   H(+) + a cis-delta19-3-oxo-C38:1-[acp] + NADPH ⇌ a cis-delta19-3-hydroxyC38:1-[acp] + NADP(+)  (intracellular)

458. tetrachlorophenol,NADPH:oxygen oxidoreductase (hydroxylating) (MNXR57197_i), EC 1.14.13.50
   H2O + NADP(+) + Tetrachlorohydroquinone ⇌ H(+) + 2,3,5,6-tetrachlorophenol + dioxygen + NADPH  (intracellular)
   Genes: MetaCyc_GHLS_4162_MONOMER or MetaCyc_GHLS_990_MONOMER
   KEGG R07191

459. MNXR63548_i, EC 1.14.14.9
   H(+) + H2O + (3,4-dihydroxyphenyl)acetate + FAD ⇌ H(+) + FADH2 + dioxygen + 4-hydroxyphenylacetate  (intracellular)
   Genes: MetaCyc_GHLS_5927_MONOMER

460. MNXR22215_i
   2 Fe(2+) + 2 dioxygen ⇌ 2 Fe(3+) + 2 superoxide  (intracellular)

461. MNXR62621_i
   H(+) + Fe(2+) + hydrogen peroxide ⇌ Fe(3+) + H2O + hydroxyl  (intracellular)

462. MNXR62372_i
   H(+) + 8-oxo-dGTP ⇌ dGTP(3-) + hydroxyl  (intracellular)

463. MNXR62371_i
   H(+) + 8-oxo-GTP ⇌ GTP + hydroxyl  (intracellular)

464. MNXR24366_i
   H2O + dGTP(3-) + an oxidized flavodoxin ⇌ a reduced flavodoxin + GTP  (intracellular)

465. MNXR24365_i
   H2O + dATP + an oxidized flavodoxin ⇌ ATP + a reduced flavodoxin  (intracellular)

466. MNXR24363_i
   H2O + dCTP(3-) + an oxidized flavodoxin ⇌ a reduced flavodoxin + CTP(3-)  (intracellular)

467. MNXR24364_i
   H2O + an oxidized flavodoxin + dUTP(3-) ⇌ UTP (3-) + a reduced flavodoxin  (intracellular)

468. RXN-13836
   a 7-hydroxy-long-chain acyl-[acp]: + a reduced flavodoxin + dioxygen ⇌ a 7,8-dihydroxy-long-chain acyl-[acp]: + an oxidized flavodoxin + H2O  (intracellular)

469. RXN-13835
   acyl-[acyl-carrier protein] + a reduced flavodoxin + dioxygen ⇌ a 7-hydroxy-long-chain acyl-[acp]: + an oxidized flavodoxin + H2O  (intracellular)

470. MNXR20356_i, EC 1.18.1.2
   H(+) + an oxidized flavodoxin + NADPH ⇌ a reduced flavodoxin + NADP(+)  (intracellular)
   Genes: MetaCyc_GHLS_3290_MONOMER

471. reduced-riboflavin:NADP+ oxidoreductase (MNXR2261_i), EC 1.5.1.30, 1.5.1.41
   2 H(+) + riboflavin + NADPH ⇌ H(+) + reduced riboflavin + NADP(+)  (intracellular)
   Genes: MetaCyc_GHLS_6644_MONOMER or MetaCyc_GHLS_7798_MONOMER or MetaCyc_GHLS_3423_MONOMER or MetaCyc_GHLS_5873_MONOMER
   KEGG R05707

472. MNXR64021_i, EC 1.1.1.100
   H(+) + a cis-delta11-3-oxo-C30:1-[acp] + NADPH ⇌ a cis-delta11-3-hydroxyC30:1-[acp] + NADP(+)  (intracellular)

473. MNXR64035_i, EC 1.1.1.100
   H(+) + a cis-delta9-3-oxo-C28:1-[acp] + NADPH ⇌ a cis-delta9-3-hydroxyC28:1-[acp] + NADP(+)  (intracellular)

474. MNXR64079_i, EC 1.1.1.100
   H(+) + a cis,cis-delta17,29-3-oxo-C48:2-[acp] + NADPH ⇌ a cis,cis-delta17,29-3-hydroxyC48:2-[acp] + NADP(+)  (intracellular)
   Genes: MetaCyc_GHLS_3609_MONOMER or MetaCyc_GHLS_3657_MONOMER or MetaCyc_GHLS_3951_MONOMER or MetaCyc_GHLS_3981_MONOMER or MetaCyc_GHLS_4038_MONOMER or MetaCyc_GHLS_4041_MONOMER or MetaCyc_GHLS_4322_MONOMER or MetaCyc_GHLS_4330_MONOMER or MetaCyc_GHLS_4347_MONOMER or MetaCyc_GHLS_4377_MONOMER or MetaCyc_GHLS_4421_MONOMER or MetaCyc_GHLS_4525_MONOMER or MetaCyc_GHLS_4529_MONOMER or MetaCyc_GHLS_4593_MONOMER or MetaCyc_GHLS_4597_MONOMER or MetaCyc_GHLS_4608_MONOMER or MetaCyc_GHLS_4622_MONOMER or MetaCyc_GHLS_4637_MONOMER or MetaCyc_GHLS_4640_MONOMER or MetaCyc_GHLS_4648_MONOMER or MetaCyc_GHLS_4766_MONOMER or MetaCyc_GHLS_4825_MONOMER or MetaCyc_GHLS_4837_MONOMER or MetaCyc_GHLS_4859_MONOMER or MetaCyc_GHLS_4862_MONOMER or MetaCyc_GHLS_4871_MONOMER or MetaCyc_GHLS_4881_MONOMER or MetaCyc_GHLS_4883_MONOMER or MetaCyc_GHLS_4909_MONOMER or MetaCyc_GHLS_4927_MONOMER or MetaCyc_GHLS_4928_MONOMER or MetaCyc_GHLS_4932_MONOMER or MetaCyc_GHLS_4934_MONOMER or MetaCyc_GHLS_5152_MONOMER or MetaCyc_GHLS_5157_MONOMER or MetaCyc_GHLS_5209_MONOMER or MetaCyc_GHLS_5505_MONOMER or MetaCyc_GHLS_5645_MONOMER or MetaCyc_GHLS_5712_MONOMER or MetaCyc_GHLS_5925_MONOMER or MetaCyc_GHLS_6006_MONOMER or MetaCyc_GHLS_6070_MONOMER or MetaCyc_GHLS_6176_MONOMER or MetaCyc_GHLS_6324_MONOMER or MetaCyc_GHLS_6457_MONOMER or MetaCyc_GHLS_6516_MONOMER or MetaCyc_GHLS_6554_MONOMER or MetaCyc_GHLS_6570_MONOMER or MetaCyc_GHLS_340_MONOMER or MetaCyc_GHLS_543_MONOMER or MetaCyc_GHLS_874_MONOMER or MetaCyc_GHLS_1086_MONOMER or MetaCyc_GHLS_1419_MONOMER or MetaCyc_GHLS_1464_MONOMER or MetaCyc_GHLS_1749_MONOMER or MetaCyc_GHLS_1760_MONOMER or MetaCyc_GHLS_1775_MONOMER or MetaCyc_GHLS_1953_MONOMER or MetaCyc_GHLS_2005_MONOMER or MetaCyc_GHLS_2369_MONOMER or MetaCyc_GHLS_2503_MONOMER or MetaCyc_GHLS_2597_MONOMER or MetaCyc_GHLS_2632_MONOMER or MetaCyc_GHLS_2698_MONOMER or MetaCyc_GHLS_2976_MONOMER or MetaCyc_GHLS_2989_MONOMER or MetaCyc_GHLS_3154_MONOMER or MetaCyc_GHLS_6778_MONOMER or MetaCyc_GHLS_6824_MONOMER or MetaCyc_GHLS_6841_MONOMER or MetaCyc_GHLS_7003_MONOMER or MetaCyc_GHLS_7020_MONOMER or MetaCyc_GHLS_7123_MONOMER or MetaCyc_GHLS_7154_MONOMER or MetaCyc_GHLS_7196_MONOMER or MetaCyc_GHLS_7199_MONOMER or MetaCyc_GHLS_7207_MONOMER or MetaCyc_GHLS_7216_MONOMER or MetaCyc_GHLS_7222_MONOMER or MetaCyc_GHLS_7244_MONOMER or MetaCyc_GHLS_7251_MONOMER or MetaCyc_GHLS_7262_MONOMER or MetaCyc_GHLS_7319_MONOMER or MetaCyc_GHLS_7360_MONOMER or MetaCyc_GHLS_7415_MONOMER or MetaCyc_GHLS_7640_MONOMER or MetaCyc_GHLS_7671_MONOMER or MetaCyc_GHLS_7673_MONOMER

475. MNXR21506_i, EC 1.1.1.100
   H(+) + a 3-oxo-glutaryl-[acp] methyl ester + NADPH ⇌ a 3R-hydroxyglutaryl-[acp] methyl ester + NADP(+)  (intracellular)

476. MNXR21507_i, EC 4.2.1.59
   a 3R-hydroxyglutaryl-[acp] methyl ester ⇌ an enoylglutaryl-[acp] methyl ester + H2O  (intracellular)

477. MNXR21508_i, EC 1.3.1.10
   H(+) + an enoylglutaryl-[acp] methyl ester + NADPH ⇌ a glutaryl-[acp] methyl ester + NADP(+)  (intracellular)

478. MNXR37413_i, EC 2.3.1.41
   a 3-oxo-pimelyl-[acp] methyl ester + CO(2) + holo-[acyl-carrier protein] ⇌ a glutaryl-[acp] methyl ester + a malonyl-[acp]  (intracellular)
   Genes: MetaCyc_GHLS_5337_MONOMER or MetaCyc_GHLS_1084_MONOMER or MetaCyc_GHLS_1088_MONOMER or MetaCyc_GHLS_1854_MONOMER or MetaCyc_GHLS_2984_MONOMER or MetaCyc_GHLS_6781_MONOMER

479. MNXR64033_i, EC 2.3.1.41
   a cis-delta7-C26:1-[acp] + a malonyl-[acp] ⇌ a cis-delta9-3-oxo-C28:1-[acp] + CO(2) + holo-[acyl-carrier protein]  (intracellular)
   Genes: MetaCyc_GHLS_5337_MONOMER or MetaCyc_GHLS_1084_MONOMER or MetaCyc_GHLS_1088_MONOMER or MetaCyc_GHLS_1854_MONOMER or MetaCyc_GHLS_2984_MONOMER or MetaCyc_GHLS_6781_MONOMER

480. MNXR64084_i, EC 2.3.1.41
   a cis-delta15-C34:1-[acp] + a malonyl-[acp] ⇌ a cis-delta17-3-oxo-C36:1-[acp] + CO(2) + holo-[acyl-carrier protein]  (intracellular)
   Genes: MetaCyc_GHLS_5337_MONOMER or MetaCyc_GHLS_1084_MONOMER or MetaCyc_GHLS_1088_MONOMER or MetaCyc_GHLS_1854_MONOMER or MetaCyc_GHLS_2984_MONOMER or MetaCyc_GHLS_6781_MONOMER

481. MNXR37315_i, EC 2.3.1.41
   a 3-oxo-cis-Δ7-tetradecenoyl-[acp] + CO(2) + holo-[acyl-carrier protein] ⇌ a cis-Δ5-dodecenoyl-[acp] + a malonyl-[acp]  (intracellular)
   Genes: MetaCyc_GHLS_6780_MONOMER or MetaCyc_GHLS_5337_MONOMER or MetaCyc_GHLS_1084_MONOMER or MetaCyc_GHLS_1088_MONOMER or MetaCyc_GHLS_1854_MONOMER or MetaCyc_GHLS_2984_MONOMER or MetaCyc_GHLS_6781_MONOMER

482. MNXR24132_i, EC 1.3.1.10
   H(+) + a trans-Δ3-cis-Δ5-dodecenoyl-[acp] + NADPH ⇌ a cis-Δ5-dodecenoyl-[acp] + NADP(+)  (intracellular)

483. MNXR23888_i, EC 1.1.1.100
   H(+) + a 3-oxo-petroslinoyl-[acp] + NADPH ⇌ a (R)-3-hydroxypetroselinoyl-[acp] + NADP(+)  (intracellular)

484. MNXR23889_i, EC 4.2.1.-
   a petrosel-2-enoyl-[acp] + H2O ⇌ a (R)-3-hydroxypetroselinoyl-[acp]  (intracellular)

485. MNXR64039_i, EC 1.1.1.100
   H(+) + a cis-delta13-3-oxo-C32:1-[acp] + NADPH ⇌ a cis-delta13-3-hydroxyC32:1-[acp] + NADP(+)  (intracellular)

486. MNXR64051_i, EC 1.1.1.100
   H(+) + a cis-delta15-3-oxo-C34:1-[acp] + NADPH ⇌ a cis-delta15-3-hydroxyC34:1-[acp] + NADP(+)  (intracellular)

487. MNXR64059_i, EC 1.1.1.100
   H(+) + a cis,cis-delta19,37-3-oxo-C56:2-[acp] + NADPH ⇌ a cis,cis-delta19,37-3-hydroxy-C56:2-[acp] + NADP(+)  (intracellular)
   Genes: MetaCyc_GHLS_3609_MONOMER or MetaCyc_GHLS_3657_MONOMER or MetaCyc_GHLS_3951_MONOMER or MetaCyc_GHLS_3981_MONOMER or MetaCyc_GHLS_4038_MONOMER or MetaCyc_GHLS_4041_MONOMER or MetaCyc_GHLS_4322_MONOMER or MetaCyc_GHLS_4330_MONOMER or MetaCyc_GHLS_4347_MONOMER or MetaCyc_GHLS_4377_MONOMER or MetaCyc_GHLS_4421_MONOMER or MetaCyc_GHLS_4525_MONOMER or MetaCyc_GHLS_4529_MONOMER or MetaCyc_GHLS_4593_MONOMER or MetaCyc_GHLS_4597_MONOMER or MetaCyc_GHLS_4608_MONOMER or MetaCyc_GHLS_4622_MONOMER or MetaCyc_GHLS_4637_MONOMER or MetaCyc_GHLS_4640_MONOMER or MetaCyc_GHLS_4648_MONOMER or MetaCyc_GHLS_4766_MONOMER or MetaCyc_GHLS_4825_MONOMER or MetaCyc_GHLS_4837_MONOMER or MetaCyc_GHLS_4859_MONOMER or MetaCyc_GHLS_4862_MONOMER or MetaCyc_GHLS_4871_MONOMER or MetaCyc_GHLS_4881_MONOMER or MetaCyc_GHLS_4883_MONOMER or MetaCyc_GHLS_4909_MONOMER or MetaCyc_GHLS_4927_MONOMER or MetaCyc_GHLS_4928_MONOMER or MetaCyc_GHLS_4932_MONOMER or MetaCyc_GHLS_4934_MONOMER or MetaCyc_GHLS_5152_MONOMER or MetaCyc_GHLS_5157_MONOMER or MetaCyc_GHLS_5209_MONOMER or MetaCyc_GHLS_5505_MONOMER or MetaCyc_GHLS_5645_MONOMER or MetaCyc_GHLS_5712_MONOMER or MetaCyc_GHLS_5925_MONOMER or MetaCyc_GHLS_6006_MONOMER or MetaCyc_GHLS_6070_MONOMER or MetaCyc_GHLS_6176_MONOMER or MetaCyc_GHLS_6324_MONOMER or MetaCyc_GHLS_6457_MONOMER or MetaCyc_GHLS_6516_MONOMER or MetaCyc_GHLS_6554_MONOMER or MetaCyc_GHLS_6570_MONOMER or MetaCyc_GHLS_340_MONOMER or MetaCyc_GHLS_543_MONOMER or MetaCyc_GHLS_874_MONOMER or MetaCyc_GHLS_1086_MONOMER or MetaCyc_GHLS_1419_MONOMER or MetaCyc_GHLS_1464_MONOMER or MetaCyc_GHLS_1749_MONOMER or MetaCyc_GHLS_1760_MONOMER or MetaCyc_GHLS_1775_MONOMER or MetaCyc_GHLS_1953_MONOMER or MetaCyc_GHLS_2005_MONOMER or MetaCyc_GHLS_2369_MONOMER or MetaCyc_GHLS_2503_MONOMER or MetaCyc_GHLS_2597_MONOMER or MetaCyc_GHLS_2632_MONOMER or MetaCyc_GHLS_2698_MONOMER or MetaCyc_GHLS_2976_MONOMER or MetaCyc_GHLS_2989_MONOMER or MetaCyc_GHLS_3154_MONOMER or MetaCyc_GHLS_6778_MONOMER or MetaCyc_GHLS_6824_MONOMER or MetaCyc_GHLS_6841_MONOMER or MetaCyc_GHLS_7003_MONOMER or MetaCyc_GHLS_7020_MONOMER or MetaCyc_GHLS_7123_MONOMER or MetaCyc_GHLS_7154_MONOMER or MetaCyc_GHLS_7196_MONOMER or MetaCyc_GHLS_7199_MONOMER or MetaCyc_GHLS_7207_MONOMER or MetaCyc_GHLS_7216_MONOMER or MetaCyc_GHLS_7222_MONOMER or MetaCyc_GHLS_7244_MONOMER or MetaCyc_GHLS_7251_MONOMER or MetaCyc_GHLS_7262_MONOMER or MetaCyc_GHLS_7319_MONOMER or MetaCyc_GHLS_7360_MONOMER or MetaCyc_GHLS_7415_MONOMER or MetaCyc_GHLS_7640_MONOMER or MetaCyc_GHLS_7671_MONOMER or MetaCyc_GHLS_7673_MONOMER

488. MNXR64065_i, EC 1.1.1.100
   H(+) + a cis,cis-delta15,27-3-oxo-C46:2-[acp] + NADPH ⇌ a cis,cis-delta15,27-3-hydroxyC46:2-[acp] + NADP(+)  (intracellular)
   Genes: MetaCyc_GHLS_3609_MONOMER or MetaCyc_GHLS_3657_MONOMER or MetaCyc_GHLS_3951_MONOMER or MetaCyc_GHLS_3981_MONOMER or MetaCyc_GHLS_4038_MONOMER or MetaCyc_GHLS_4041_MONOMER or MetaCyc_GHLS_4322_MONOMER or MetaCyc_GHLS_4330_MONOMER or MetaCyc_GHLS_4347_MONOMER or MetaCyc_GHLS_4377_MONOMER or MetaCyc_GHLS_4421_MONOMER or MetaCyc_GHLS_4525_MONOMER or MetaCyc_GHLS_4529_MONOMER or MetaCyc_GHLS_4593_MONOMER or MetaCyc_GHLS_4597_MONOMER or MetaCyc_GHLS_4608_MONOMER or MetaCyc_GHLS_4622_MONOMER or MetaCyc_GHLS_4637_MONOMER or MetaCyc_GHLS_4640_MONOMER or MetaCyc_GHLS_4648_MONOMER or MetaCyc_GHLS_4766_MONOMER or MetaCyc_GHLS_4825_MONOMER or MetaCyc_GHLS_4837_MONOMER or MetaCyc_GHLS_4859_MONOMER or MetaCyc_GHLS_4862_MONOMER or MetaCyc_GHLS_4871_MONOMER or MetaCyc_GHLS_4881_MONOMER or MetaCyc_GHLS_4883_MONOMER or MetaCyc_GHLS_4909_MONOMER or MetaCyc_GHLS_4927_MONOMER or MetaCyc_GHLS_4928_MONOMER or MetaCyc_GHLS_4932_MONOMER or MetaCyc_GHLS_4934_MONOMER or MetaCyc_GHLS_5152_MONOMER or MetaCyc_GHLS_5157_MONOMER or MetaCyc_GHLS_5209_MONOMER or MetaCyc_GHLS_5505_MONOMER or MetaCyc_GHLS_5645_MONOMER or MetaCyc_GHLS_5712_MONOMER or MetaCyc_GHLS_5925_MONOMER or MetaCyc_GHLS_6006_MONOMER or MetaCyc_GHLS_6070_MONOMER or MetaCyc_GHLS_6176_MONOMER or MetaCyc_GHLS_6324_MONOMER or MetaCyc_GHLS_6457_MONOMER or MetaCyc_GHLS_6516_MONOMER or MetaCyc_GHLS_6554_MONOMER or MetaCyc_GHLS_6570_MONOMER or MetaCyc_GHLS_340_MONOMER or MetaCyc_GHLS_543_MONOMER or MetaCyc_GHLS_874_MONOMER or MetaCyc_GHLS_1086_MONOMER or MetaCyc_GHLS_1419_MONOMER or MetaCyc_GHLS_1464_MONOMER or MetaCyc_GHLS_1749_MONOMER or MetaCyc_GHLS_1760_MONOMER or MetaCyc_GHLS_1775_MONOMER or MetaCyc_GHLS_1953_MONOMER or MetaCyc_GHLS_2005_MONOMER or MetaCyc_GHLS_2369_MONOMER or MetaCyc_GHLS_2503_MONOMER or MetaCyc_GHLS_2597_MONOMER or MetaCyc_GHLS_2632_MONOMER or MetaCyc_GHLS_2698_MONOMER or MetaCyc_GHLS_2976_MONOMER or MetaCyc_GHLS_2989_MONOMER or MetaCyc_GHLS_3154_MONOMER or MetaCyc_GHLS_6778_MONOMER or MetaCyc_GHLS_6824_MONOMER or MetaCyc_GHLS_6841_MONOMER or MetaCyc_GHLS_7003_MONOMER or MetaCyc_GHLS_7020_MONOMER or MetaCyc_GHLS_7123_MONOMER or MetaCyc_GHLS_7154_MONOMER or MetaCyc_GHLS_7196_MONOMER or MetaCyc_GHLS_7199_MONOMER or MetaCyc_GHLS_7207_MONOMER or MetaCyc_GHLS_7216_MONOMER or MetaCyc_GHLS_7222_MONOMER or MetaCyc_GHLS_7244_MONOMER or MetaCyc_GHLS_7251_MONOMER or MetaCyc_GHLS_7262_MONOMER or MetaCyc_GHLS_7319_MONOMER or MetaCyc_GHLS_7360_MONOMER or MetaCyc_GHLS_7415_MONOMER or MetaCyc_GHLS_7640_MONOMER or MetaCyc_GHLS_7671_MONOMER or MetaCyc_GHLS_7673_MONOMER